Organism: Imperialibacter roseus P4T, genome GCF_032999765.1 (Bacteroidota); 9 of 12 orthologous groups of one pathway present.

- ModA, ABC-type molybdate transport system, periplasmic component (COG0725): RT717_RS15740 (WP_151999195.1, 256 aa)
- ModB, ABC-type molybdate transport system, permease component (COG4149): RT717_RS15735 (WP_151999196.1, 222 aa)
- MoaA, GTP 3',8-cyclase MoaA (COG2896; EC 4.1.99.22): RT717_RS15745 (WP_317487342.1, 333 aa)
  GTP + AH2 + S-adenosyl-L-methionine = (8S)-3',8-cyclo-7,8-dihydroguanosine 5'-triphosphate + 5'-deoxyadenosine + L-methionine + A + H(+)
- MoaC, Molybdenum cofactor biosynthesis enzyme MoaC (COG0315; EC 4.6.1.17): RT717_RS04330 (WP_317490502.1, 162 aa)
  (8S)-3',8-cyclo-7,8-dihydroguanosine 5'-triphosphate = cyclic pyranopterin phosphate + diphosphate
- MoaE, Molybdopterin synthase catalytic subunit MoaE (COG0314; EC 2.8.1.12): RT717_RS15755 (WP_317487343.1, 136 aa)
  2 [molybdopterin-synthase sulfur-carrier protein]-C-terminal-Gly-aminoethanethioate + cyclic pyranopterin phosphate + H2O = molybdopterin + 2 [molybdopterin-synthase sulfur-carrier protein]-C-terminal Gly-Gly + 2 H(+)
- MoaD, Molybdopterin synthase sulfur carrier subunit MoaD (COG1977; EC 2.8.1.12): RT717_RS15750 (WP_151999193.1, 80 aa)
  2 [molybdopterin-synthase sulfur-carrier protein]-C-terminal-Gly-aminoethanethioate + cyclic pyranopterin phosphate + H2O = molybdopterin + 2 [molybdopterin-synthase sulfur-carrier protein]-C-terminal Gly-Gly + 2 H(+)
- MobA, Molybdopterin-guanine dinucleotide biosynthesis protein A (COG0746; EC 2.7.7.77): RT717_RS04335 (WP_317490503.1, 390 aa)
  Mo-molybdopterin + GTP + H(+) = Mo-molybdopterin guanine dinucleotide + diphosphate
- ThiF, Molybdopterin biosynthesis adenylyltransferase (COG0476; EC 2.7.7.80): RT717_RS12885 (WP_317492149.1, 364 aa)
  [molybdopterin-synthase sulfur-carrier protein]-C-terminal Gly-Gly + ATP + H(+) = [molybdopterin-synthase sulfur-carrier protein]-C-terminal Gly-Gly-AMP + diphosphate
- MoeA, Molybdopterin Mo-transferase (COG0303; EC 2.10.1.1): RT717_RS04325 (WP_317490501.1, 399 aa)
  adenylyl-molybdopterin + molybdate = Mo-molybdopterin + AMP + H(+)
Not found in this genome: ModC (COG4148), MobB (COG1763), MoaB (COG0521)

Pathway or system: Molybdopterin biosynthesis.
